L-phenylalanine degradation in Brevundimonas viscosa

Class: Amino-acid degradation. Proteins placed by automatic annotation (unreviewed entries).

Sub-pathway: acetoacetate and fumarate from L-phenylalanine
Step 1 of 6: phenylalanine 4-monooxygenase (EC 1.14.16.1). Genes: SAMN05192570_2713 (A0A1I6SVM0)
  (6R)-L-erythro-5,6,7,8-tetrahydrobiopterin + L-phenylalanine + O2 = (4aS,6R)-4a-hydroxy-L-erythro-5,6,7,8-tetrahydrobiopterin + L-tyrosine [RHEA:20273]
Step 4 of 6: homogentisate 1,2-dioxygenase (EC 1.13.11.5). Genes: hmgA (SAMN05192570_0355, A0A1I6NQG1)
  homogentisate + O2 = 4-maleylacetoacetate + H(+) [RHEA:15449]
